Photosynthesis > photophosphorylation > photosystem I > assembly and maintenance > assembly factor (PSA2)
Carpinus fangiana, MapMan bin assignment (PLAZA 5.0)

Identifier: 1.1.4.3.7
Parent bin: Photosynthesis > photophosphorylation > photosystem I > assembly and maintenance

Genes assigned to this bin (1):
- Cfa009626
